Organism: Eremomyces bilateralis CBS 781.70. Proteins placed by automatic annotation (unreviewed entries).

Member: glutamate synthase (NADH) (EC 1.4.1.14). Genes: P152DRAFT_475977 (A0A6G1FWS7)
  2 L-glutamate + NAD(+) = L-glutamine + 2-oxoglutarate + NADH + H(+) [RHEA:13753]

Pathway: nitrogen metabolism (energy metabolism) in Eremomyces bilateralis CBS 781.70.
